Pathway: Glutathione metabolism - Nitrosomonas eutropha
KEGG pathway net00480
Organism: Nitrosomonas eutropha (Prokaryotes > Bacteria > Betaproteobacteria > Nitrosomonas)
Derived from the reference map by orthology, which does not show that the pathway is active here.
Class: Metabolism > Metabolism of other amino acids

Glutathione biosynthesis, glutamate => glutathione (module M00118, complete in this genome)
1) L-Glutamate => gamma-L-Glutamyl-L-cysteine. ATP + L-Glutamate + L-Cysteine <=> ADP + Orthophosphate + gamma-L-Glutamyl-L-cysteine (R00894, EC 6.3.2.2). Catalysed by glutamate---cysteine ligase: Neut_0954.
2) gamma-L-Glutamyl-L-cysteine => Glutathione. ATP + gamma-L-Glutamyl-L-cysteine + Glycine <=> ADP + Orthophosphate + Glutathione (R00497, EC 6.3.2.3). Catalysed by glutathione synthase: Neut_0953.

Further reactions
- Glutathione => Glutathione disulfide. Hydrogen peroxide + 2 Glutathione <=> Glutathione disulfide + 2 H2O (R00274, EC 1.11.1.9). Catalysed by glutathione peroxidase: Neut_0992.
- Glutathione => Cys-Gly + L-Glutamate. Glutathione + H2O <=> Cys-Gly + L-Glutamate (R00494, EC 3.4.19.13). Catalysed by gamma-glutamyltranspeptidase / glutathione hydrolase: Neut_1843.
- Cys-Gly => Glycine + L-Cysteine. Cys-Gly + H2O <=> L-Cysteine + Glycine (R00899, EC 3.4.11.1, 3.4.11.2). Catalysed by leucyl aminopeptidase: Neut_0599, Neut_1022; aminopeptidase N: Neut_0418.
- Glutathione + L-Amino acid => (5-L-Glutamyl)-L-amino acid + Cys-Gly. Glutathione + L-Amino acid <=> Cys-Gly + (5-L-Glutamyl)-L-amino acid (R01262, EC 2.3.2.2). Catalysed by gamma-glutamyltranspeptidase / glutathione hydrolase: Neut_1843.
- RX + Glutathione => R-S-Glutathione. RX + Glutathione <=> Halide + R-S-Glutathione (R03522, EC 2.5.1.18). Catalysed by glutathione S-transferase: Neut_0409, Neut_0831, Neut_1354.
- R-S-Glutathione => R-S-Cysteinylglycine + L-Glutamate. R-S-Glutathione + H2O <=> R-S-Cysteinylglycine + L-Glutamate (R03916, EC 2.3.2.2). Catalysed by gamma-glutamyltranspeptidase / glutathione hydrolase: Neut_1843.
- R-S-Cysteinylglycine => S-Substituted L-cysteine + Glycine. R-S-Cysteinylglycine + H2O <=> S-Substituted L-cysteine + Glycine (R04951, EC 3.4.11.1, 3.4.11.2). Catalysed by leucyl aminopeptidase: Neut_0599, Neut_1022; aminopeptidase N: Neut_0418.
- NADP+ => NADPH. Isocitrate + NADP+ <=> 2-Oxoglutarate + CO2 + NADPH + H+ (R00267, EC 1.1.1.42). Catalysed by isocitrate dehydrogenase: Neut_2045.
- NADP+ => NADPH. 6-Phospho-D-gluconate + NADP+ <=> D-Ribulose 5-phosphate + CO2 + NADPH + H+ (R01528, EC 1.1.1.44). Catalysed by 6-phosphogluconate dehydrogenase: Neut_2144, Neut_2432.
- NADP+ => NADPH. beta-D-Glucose 6-phosphate + NADP+ <=> D-Glucono-1,5-lactone 6-phosphate + NADPH + H+ (R02736, EC 1.1.1.363, 1.1.1.49). Catalysed by glucose-6-phosphate 1-dehydrogenase: Neut_2143, Neut_2431.
- L-Ornithine => Putrescine. L-Ornithine <=> Putrescine + CO2 (R00670, EC 4.1.1.17). Catalysed by ornithine decarboxylase: Neut_1387.
- Putrescine => Spermidine. S-Adenosylmethioninamine + Putrescine <=> 5'-Methylthioadenosine + Spermidine (R01920, EC 2.5.1.16). Catalysed by spermidine synthase: Neut_2464.
- Cadaverine => Aminopropylcadaverine. S-Adenosylmethioninamine + Cadaverine <=> 5'-Methylthioadenosine + Aminopropylcadaverine (R08359, EC 2.5.1.16). Catalysed by spermidine synthase: Neut_2464.

Modules complete in this genome
- Glutathione biosynthesis, glutamate => glutathione (M00118)
